CTP biosynthesis via de novo pathway in Cerasibacillus quisquiliarum

Class: Pyrimidine metabolism. Proteins placed by automatic annotation (unreviewed entries).

Sub-pathway: UDP from UMP (UMPK route)
Step 1 of 1: UMP kinase (EC 2.7.4.22). Genes: smbA (CQU01_06960, A0A511UXI0)
  UMP + ATP = UDP + ADP [RHEA:24400]

Sub-pathway: CTP from UDP
Step 2 of 2: CTP synthase (glutamine hydrolyzing) (EC 6.3.4.2). Genes: pyrG (CQU01_24560, A0A511V2U1)
  UTP + L-glutamine + ATP + H2O = CTP + L-glutamate + ADP + phosphate + 2 H(+) [RHEA:26426]
  UTP + NH4(+) + ATP = CTP + ADP + phosphate + 2 H(+) [RHEA:16597]
  L-glutamine + H2O = L-glutamate + NH4(+) [RHEA:15889]
